Organism: Cyanidiococcus yangmingshanensis. Proteins placed by automatic annotation (unreviewed entries).

Sub-pathway: AMP from IMP
Step 1 of 2: adenylosuccinate synthase (EC 6.3.4.4). Genes: F1559_002517 (A0A7J7IJT0)
  IMP + L-aspartate + GTP = N(6)-(1,2-dicarboxyethyl)-AMP + GDP + phosphate + 2 H(+) [RHEA:15753]
Step 2 of 2: adenylosuccinate lyase (EC 4.3.2.2). Genes: F1559_003188 (A0A7J7INZ3)
  N(6)-(1,2-dicarboxyethyl)-AMP = fumarate + AMP [RHEA:16853]
  (2S)-2-[5-amino-1-(5-phospho-beta-D-ribosyl)imidazole-4-carboxamido]succinate = 5-amino-1-(5-phospho-beta-D-ribosyl)imidazole-4-carboxamide + fumarate [RHEA:23920]

Pathway: AMP biosynthesis via de novo pathway (purine metabolism) in Cyanidiococcus yangmingshanensis.
